EMBL GEMs Aliiglaciecola lipolytica E3: Cell Envelope Biosynthesis
Organism: Aliiglaciecola lipolytica E3
112 reactions and 52 genes.
The model file names no subsystems; reactions are grouped by the subsystem or pathway that their identifiers have in BiGG, VMH, KEGG or MetaCyc, so a group may be only a fragment of its pathway.

1. 3-oxoacyl-[acyl-carrier-protein] reductase (n-C4:0), EC 1.1.1.100
   Acetoacetyl-ACP + H+ + NADPH ⇌ (3R)-3-Hydroxyacyl-[acyl-carrier protein] + NADP+  (cytosol)
   Genes: WP_008842911.1 or WP_008843784.1 or WP_008844664.1 or WP_008845144.1

2. 3-hydroxyacyl-[acyl-carrier-protein] dehydratase (n-C4:0), EC 4.2.1.58
   (3R)-3-Hydroxyacyl-[acyl-carrier protein] → But-2-enoyl-[acyl-carrier protein] + H2O  (cytosol)
   Genes: WP_008844183.1 or WP_008844615.1

3. Enoyl-[acyl-carrier-protein] reductase (NADH) (n-C4:0), EC 2.3.1.-
   But-2-enoyl-[acyl-carrier protein] + H+ + NADH → Butyryl-ACP (n-C4:0ACP) + NAD+  (cytosol)
   Genes: WP_008843793.1

4. 3-oxoacyl-[acyl-carrier-protein] synthase (n-C6:0), EC 2.3.1.86
   Butyryl-ACP (n-C4:0ACP) + H+ + Malonyl-[acyl-carrier protein] → 3-Oxohexanoyl-[acyl-carrier protein] + Acyl carrier protein + CO2  (cytosol)
   Genes: WP_008842958.1 or WP_008842961.1 or WP_008843280.1 or WP_008844662.1 or WP_008845498.1

5. 3-oxoacyl-[acyl-carrier-protein] reductase (n-C6:0), EC 2.3.1.86
   3-Oxohexanoyl-[acyl-carrier protein] + H+ + NADPH ⇌ (R)-3-Hydroxyhexanoyl-[acyl-carrier protein] + NADP+  (cytosol)
   Genes: WP_008842911.1 or WP_008843784.1 or WP_008844664.1 or WP_008845144.1

6. 3-hydroxyacyl-[acyl-carrier-protein] dehydratase (n-C6:0), EC 4.2.1.59
   (R)-3-Hydroxyhexanoyl-[acyl-carrier protein] → H2O + Trans-Hex-2-enoyl-[acyl-carrier protein]  (cytosol)
   Genes: WP_008844183.1 or WP_008844615.1

7. Enoyl-[acyl-carrier-protein] reductase (NADH) (n-C6:0), EC 2.3.1.-
   H+ + NADH + Trans-Hex-2-enoyl-[acyl-carrier protein] → Hexanoyl-ACP (n-C6:0ACP) + NAD+  (cytosol)
   Genes: WP_008843793.1

8. 3-oxoacyl-[acyl-carrier-protein] synthase (n-C8:0), EC 2.3.1.86
   H+ + Hexanoyl-ACP (n-C6:0ACP) + Malonyl-[acyl-carrier protein] → 3-Oxooctanoyl-[acyl-carrier protein] + Acyl carrier protein + CO2  (cytosol)
   Genes: WP_008842958.1 or WP_008842961.1 or WP_008843280.1 or WP_008844662.1 or WP_008845498.1

9. 3-oxoacyl-[acyl-carrier-protein] reductase (n-C8:0), EC 2.3.1.86
   3-Oxooctanoyl-[acyl-carrier protein] + H+ + NADPH ⇌ (R)-3-Hydroxyoctanoyl-[acyl-carrier protein] + NADP+  (cytosol)
   Genes: WP_008842911.1 or WP_008843784.1 or WP_008844664.1 or WP_008845144.1

10. 3-hydroxyacyl-[acyl-carrier-protein] dehydratase (n-C8:0), EC 4.2.1.59
   (R)-3-Hydroxyoctanoyl-[acyl-carrier protein] → H2O + Trans-Oct-2-enoyl-[acyl-carrier protein]  (cytosol)
   Genes: WP_008844183.1 or WP_008844615.1

11. Enoyl-[acyl-carrier-protein] reductase (NADH) (n-C8:0), EC 2.3.1.-
   H+ + NADH + Trans-Oct-2-enoyl-[acyl-carrier protein] → NAD+ + Octanoyl-ACP (n-C8:0ACP)  (cytosol)
   Genes: WP_008843793.1

12. 3-oxoacyl-[acyl-carrier-protein] synthase (n-C10:0), EC 2.3.1.86
   H+ + Malonyl-[acyl-carrier protein] + Octanoyl-ACP (n-C8:0ACP) → 3-Oxodecanoyl-[acyl-carrier protein] + Acyl carrier protein + CO2  (cytosol)
   Genes: WP_008842958.1 or WP_008842961.1 or WP_008843280.1 or WP_008844662.1 or WP_008845498.1

13. 3-oxoacyl-[acyl-carrier-protein] reductase (n-C10:0), EC 2.3.1.86
   3-Oxodecanoyl-[acyl-carrier protein] + H+ + NADPH ⇌ (R)-3-Hydroxydecanoyl-[acyl-carrier protein] + NADP+  (cytosol)
   Genes: WP_008842911.1 or WP_008843784.1 or WP_008844664.1 or WP_008845144.1

14. 3-hydroxyacyl-[acyl-carrier-protein] dehydratase (n-C10:0), EC 4.2.1.59
   (R)-3-Hydroxydecanoyl-[acyl-carrier protein] → H2O + Trans-Dec-2-enoyl-[acyl-carrier protein]  (cytosol)
   Genes: WP_008844183.1 or WP_008844615.1

15. Enoyl-[acyl-carrier-protein] reductase (NADH) (n-C10:0), EC 2.3.1.-
   H+ + NADH + Trans-Dec-2-enoyl-[acyl-carrier protein] → Decanoyl-ACP (n-C10:0ACP) + NAD+  (cytosol)
   Genes: WP_008843793.1

16. 3-oxoacyl-[acyl-carrier-protein] synthase (n-C12:0), EC 2.3.1.86
   Decanoyl-ACP (n-C10:0ACP) + H+ + Malonyl-[acyl-carrier protein] → 3-Oxododecanoyl-[acyl-carrier protein] + Acyl carrier protein + CO2  (cytosol)
   Genes: WP_008842958.1 or WP_008842961.1 or WP_008843280.1 or WP_008844662.1 or WP_008845498.1

17. 3-oxoacyl-[acyl-carrier-protein] reductase (n-C12:0), EC 2.3.1.86
   3-Oxododecanoyl-[acyl-carrier protein] + H+ + NADPH ⇌ (R)-3-Hydroxydodecanoyl-[acyl-carrier protein] + NADP+  (cytosol)
   Genes: WP_008842911.1 or WP_008843784.1 or WP_008844664.1 or WP_008845144.1

18. 3-hydroxyacyl-[acyl-carrier-protein] dehydratase (n-C12:0), EC 4.2.1.59
   (R)-3-Hydroxydodecanoyl-[acyl-carrier protein] → H2O + Trans-Dodec-2-enoyl-[acyl-carrier protein]  (cytosol)
   Genes: WP_008844183.1 or WP_008844615.1

19. Enoyl-[acyl-carrier-protein] reductase (NADH) (n-C12:0), EC 2.3.1.-
   H+ + NADH + Trans-Dodec-2-enoyl-[acyl-carrier protein] → Dodecanoyl-ACP (n-C12:0ACP) + NAD+  (cytosol)
   Genes: WP_008843793.1

20. 3-oxoacyl-[acyl-carrier-protein] synthase (n-C14:0), EC 2.3.1.86
   Dodecanoyl-ACP (n-C12:0ACP) + H+ + Malonyl-[acyl-carrier protein] → 3-Oxotetradecanoyl-[acyl-carrier protein] + Acyl carrier protein + CO2  (cytosol)
   Genes: WP_008842958.1 or WP_008842961.1 or WP_008843280.1 or WP_008844662.1 or WP_008845498.1

21. 3-oxoacyl-[acyl-carrier-protein] reductase (n-C14:0), EC 2.3.1.86
   3-Oxotetradecanoyl-[acyl-carrier protein] + H+ + NADPH ⇌ (R)-3-Hydroxytetradecanoyl-[acyl-carrier protein] + NADP+  (cytosol)
   Genes: WP_008842911.1 or WP_008843784.1 or WP_008844664.1 or WP_008845144.1

22. 3-hydroxyacyl-[acyl-carrier-protein] dehydratase (n-C14:0), EC 4.2.1.59
   (R)-3-Hydroxytetradecanoyl-[acyl-carrier protein] → H2O + Trans-Tetradec-2-enoyl-[acyl-carrier protein]  (cytosol)
   Genes: WP_008844183.1 or WP_008844615.1

23. Enoyl-[acyl-carrier-protein] reductase (NADH) (n-C14:0), EC 2.3.1.-
   H+ + NADH + Trans-Tetradec-2-enoyl-[acyl-carrier protein] → Myristoyl-ACP (n-C14:0ACP) + NAD+  (cytosol)
   Genes: WP_008843793.1

24. 3-oxoacyl-[acyl-carrier-protein] synthase (n-C16:0), EC 2.3.1.86
   H+ + Malonyl-[acyl-carrier protein] + Myristoyl-ACP (n-C14:0ACP) → 3-Oxohexadecanoyl-[acyl-carrier protein] + Acyl carrier protein + CO2  (cytosol)
   Genes: WP_008842958.1 or WP_008842961.1 or WP_008843280.1 or WP_008844662.1 or WP_008845498.1

25. 3-oxoacyl-[acyl-carrier-protein] reductase (n-C16:0), EC 2.3.1.86
   3-Oxohexadecanoyl-[acyl-carrier protein] + H+ + NADPH ⇌ R-3-hydroxypalmitoyl-[acyl-carrier protein] + NADP+  (cytosol)
   Genes: WP_008842911.1 or WP_008843784.1 or WP_008844664.1 or WP_008845144.1

26. 3-hydroxyacyl-[acyl-carrier-protein] dehydratase (n-C16:0), EC 4.2.1.59
   R-3-hydroxypalmitoyl-[acyl-carrier protein] → H2O + Trans-Hexadec-2-enoyl-[acyl-carrier protein]  (cytosol)
   Genes: WP_008844183.1 or WP_008844615.1

27. Enoyl-[acyl-carrier-protein] reductase (NADH) (n-C16:0), EC 1.3.1.9
   H+ + NADH + Trans-Hexadec-2-enoyl-[acyl-carrier protein] → NAD+ + Palmitoyl-ACP (n-C16:0ACP)  (cytosol)
   Genes: WP_008843793.1

28. 3-oxoacyl-[acyl-carrier-protein] synthase (n-C18:0), EC 2.3.1.41
   H+ + Malonyl-[acyl-carrier protein] + Palmitoyl-ACP (n-C16:0ACP) → 3-Oxooctadecanoyl-[acyl-carrier protein] + Acyl carrier protein + CO2  (cytosol)
   Genes: WP_008842958.1 or WP_008842961.1 or WP_008843280.1 or WP_008844662.1 or WP_008845498.1

29. 3-oxoacyl-[acyl-carrier-protein] reductase (n-C18:0), EC 1.1.1.100
   3-Oxooctadecanoyl-[acyl-carrier protein] + H+ + NADPH ⇌ (R)-3-Hydroxyoctadecanoyl-[acyl-carrier protein] + NADP+  (cytosol)
   Genes: WP_008842911.1 or WP_008843784.1 or WP_008844664.1 or WP_008845144.1

30. 3-hydroxyacyl-[acyl-carrier-protein] dehydratase (n-C18:0), EC 4.2.1.61
   (R)-3-Hydroxyoctadecanoyl-[acyl-carrier protein] → H2O + Trans-octadec-2-enoyl-[acyl-carrier protein]  (cytosol)
   Genes: WP_008844183.1 or WP_008844615.1

31. Enoyl-[acyl-carrier-protein] reductase (NADH) (n-C18:0), EC 1.3.1.9
   H+ + NADH + Trans-octadec-2-enoyl-[acyl-carrier protein] → NAD+ + Octadecanoyl-ACP (n-C18:0ACP)  (cytosol)
   Genes: WP_008843793.1

32. Acyl-[acyl-carrier-protein] synthetase  (n-C14:1), EC 6.2.1.20
   Acyl carrier protein + ATP + Tetradecenoate (n-C14:1) → AMP + Diphosphate + Cis-tetradec-7-enoyl-[acyl-carrier protein] (n-C14:1)  (cytosol)

33. 3-oxoacyl-[acyl-carrier-protein] synthase (n-C16:1), EC 2.3.1.41
   H+ + Malonyl-[acyl-carrier protein] + Cis-tetradec-7-enoyl-[acyl-carrier protein] (n-C14:1) → 3-oxo-cis-palm-9-eoyl-[acyl-carrier protein] + Acyl carrier protein + CO2  (cytosol)
   Genes: WP_008842958.1 or WP_008842961.1 or WP_008843280.1 or WP_008845498.1

34. 3-oxoacyl-[acyl-carrier-protein] reductase (n-C16:1), EC 1.1.1.100
   3-oxo-cis-palm-9-eoyl-[acyl-carrier protein] + H+ + NADPH → (R)-3-hydroxy-cis-palm-9-eoyl-[acyl-carrier protein] + NADP+  (cytosol)
   Genes: WP_008842911.1 or WP_008843784.1 or WP_008844664.1 or WP_008845144.1

35. 3-hydroxyacyl-[acyl-carrier-protein] dehydratase (n-C16:1), EC 4.2.1.61
   (R)-3-hydroxy-cis-palm-9-eoyl-[acyl-carrier protein] → H2O + Trans-3-cis-9-palmitoleoyl-[acyl-carrier protein]  (cytosol)
   Genes: WP_008844183.1 or WP_008844615.1

36. Enoyl-[acyl-carrier-protein] reductase (NADH) (n-C16:1), EC 1.3.1.9
   H+ + NADH + Trans-3-cis-9-palmitoleoyl-[acyl-carrier protein] → Cis-hexadec-9-enoyl-[acyl-carrier protein] (n-C16:1) + NAD+  (cytosol)
   Genes: WP_008843793.1

37. 3-oxoacyl-[acyl-carrier-protein] synthase (n-C18:1), EC 2.3.1.179
   H+ + Cis-hexadec-9-enoyl-[acyl-carrier protein] (n-C16:1) + Malonyl-[acyl-carrier protein] → 3-oxo-cis-vacc-11-enoyl-[acyl-carrier protein] + Acyl carrier protein + CO2  (cytosol)
   Genes: WP_008842958.1 or WP_008842961.1 or WP_008843280.1 or WP_008844662.1 or WP_008845498.1

38. 3-oxoacyl-[acyl-carrier-protein] reductase (n-C18:1), EC 1.1.1.100
   3-oxo-cis-vacc-11-enoyl-[acyl-carrier protein] + H+ + NADPH → (R)-3-hydroxy-cis-vacc-11-enoyl-[acyl-carrier protein] + NADP+  (cytosol)
   Genes: WP_008842911.1 or WP_008843784.1 or WP_008844664.1 or WP_008845144.1

39. 3-hydroxyacyl-[acyl-carrier-protein] dehydratase (n-C18:1), EC 4.2.1.61
   (R)-3-hydroxy-cis-vacc-11-enoyl-[acyl-carrier protein] → H2O + Trans-3-cis-11-vacceoyl-[acyl-carrier protein]  (cytosol)
   Genes: WP_008844183.1 or WP_008844615.1

40. Enoyl-[acyl-carrier-protein] reductase (NADH) (n-C18:1), EC 1.3.1.9
   H+ + NADH + Trans-3-cis-11-vacceoyl-[acyl-carrier protein] → NAD+ + Cis-octadec-11-enoyl-[acyl-carrier protein] (n-C18:1)  (cytosol)
   Genes: WP_008843793.1

41. Acyl-[acyl-carrier-protein] synthetase  (n-C10:0), EC 6.2.1.20
   Acyl carrier protein + ATP + Decanoate (n-C10:0) → AMP + Decanoyl-ACP (n-C10:0ACP) + Diphosphate  (cytosol)

42. Fatty-acyl-ACP hydrolase, EC 3.1.2.21
   Decanoyl-ACP (n-C10:0ACP) + H2O → Acyl carrier protein + Decanoate (n-C10:0) + H+  (cytosol)
   Genes: WP_008846174.1

43. Acyl-[acyl-carrier-protein] synthetase  (n-C8:0), EC 6.2.1.
   Acyl carrier protein + ATP + Octanoate (n-C8:0) → AMP + Octanoyl-ACP (n-C8:0ACP) + Diphosphate  (cytosol)

44. Fatty-acyl-ACP hydrolase, EC 3.1.2.21
   H2O + Octanoyl-ACP (n-C8:0ACP) → Acyl carrier protein + H+ + Octanoate (n-C8:0)  (cytosol)
   Genes: WP_008846174.1

45. Fatty-acyl-ACP hydrolase, EC 3.1.2.14
   H2O + Cis-hexadec-9-enoyl-[acyl-carrier protein] (n-C16:1) → Acyl carrier protein + H+ + Hexadecenoate (n-C16:1)  (cytosol)
   Genes: WP_008846174.1

46. Fatty-acyl-ACP hydrolase, EC 3.1.2.14
   H2O + Cis-tetradec-7-enoyl-[acyl-carrier protein] (n-C14:1) → Acyl carrier protein + H+ + Tetradecenoate (n-C14:1)  (cytosol)
   Genes: WP_008846174.1

47. Fatty-acyl-ACP hydrolase, EC 3.1.2.14
   H2O + Palmitoyl-ACP (n-C16:0ACP) → Acyl carrier protein + H+ + Hexadecanoate (n-C16:0)  (cytosol)
   Genes: WP_008846174.1

48. Fatty-acyl-ACP hydrolase, EC 3.1.2.14
   H2O + Myristoyl-ACP (n-C14:0ACP) → Acyl carrier protein + H+ + Tetradecanoate (n-C14:0)  (cytosol)
   Genes: WP_008846174.1

49. Fatty-acyl-ACP hydrolase, EC 3.1.2.21
   Dodecanoyl-ACP (n-C12:0ACP) + H2O → Acyl carrier protein + Dodecanoate (n-C12:0) + H+  (cytosol)
   Genes: WP_008846174.1

50. Trans-2-decenoyl-ACP isomerase
   Trans-Dec-2-enoyl-[acyl-carrier protein] ⇌ Cis-dec-3-enoyl-[acyl-carrier protein] (n-C10:1)  (cytosol)
   Genes: WP_008844615.1

51. 3-oxoacyl-[acyl-carrier-protein] synthase (n-C12:1), EC 2.3.1.41
   Cis-dec-3-enoyl-[acyl-carrier protein] (n-C10:1) + H+ + Malonyl-[acyl-carrier protein] → 3-oxo-cis-dodec-5-enoyl-[acyl-carrier protein] + Acyl carrier protein + CO2  (cytosol)
   Genes: WP_008842958.1 or WP_008842961.1 or WP_008843280.1 or WP_008845498.1

52. 3-oxoacyl-[acyl-carrier-protein] reductase (n-C12:1), EC 1.1.1.100
   3-oxo-cis-dodec-5-enoyl-[acyl-carrier protein] + H+ + NADPH → (R)-3-hydroxy-cis-dodec-5-enoyl-[acyl-carrier protein] + NADP+  (cytosol)
   Genes: WP_008842911.1 or WP_008843784.1 or WP_008844664.1 or WP_008845144.1

53. 3-hydroxyacyl-[acyl-carrier-protein] dehydratase (n-C12:1), EC 4.2.1.61
   (R)-3-hydroxy-cis-dodec-5-enoyl-[acyl-carrier protein] → H2O + Trans-3-cis-5-dodecenoyl-[acyl-carrier protein]  (cytosol)
   Genes: WP_008844183.1 or WP_008844615.1

54. Enoyl-[acyl-carrier-protein] reductase (NADH) (n-C12:1), EC 1.3.1.9
   H+ + NADH + Trans-3-cis-5-dodecenoyl-[acyl-carrier protein] → Cis-dodec-5-enoyl-[acyl-carrier protein] (n-C12:1) + NAD+  (cytosol)
   Genes: WP_008843793.1

55. 3-oxoacyl-[acyl-carrier-protein] synthase (n-C14:1), EC 2.3.1.41
   Cis-dodec-5-enoyl-[acyl-carrier protein] (n-C12:1) + H+ + Malonyl-[acyl-carrier protein] → 3-oxo-cis-myristol-7-eoyl-[acyl-carrier protein] + Acyl carrier protein + CO2  (cytosol)
   Genes: WP_008842958.1 or WP_008842961.1 or WP_008843280.1 or WP_008845498.1

56. 3-oxoacyl-[acyl-carrier-protein] reductase (n-C14:1), EC 1.1.1.100
   3-oxo-cis-myristol-7-eoyl-[acyl-carrier protein] + H+ + NADPH → (R)-3-hydroxy-cis-myristol-7-eoyl-[acyl-carrier protein] + NADP+  (cytosol)
   Genes: WP_008842911.1 or WP_008843784.1 or WP_008844664.1 or WP_008845144.1

57. 3-hydroxyacyl-[acyl-carrier-protein] dehydratase (n-C14:1), EC 4.2.1.61
   (R)-3-hydroxy-cis-myristol-7-eoyl-[acyl-carrier protein] → H2O + Trans-3-cis-7-myristoleoyl-[acyl-carrier protein]  (cytosol)
   Genes: WP_008844183.1 or WP_008844615.1

58. Enoyl-[acyl-carrier-protein] reductase (NADH) (n-C14:1), EC 1.3.1.9
   H+ + NADH + Trans-3-cis-7-myristoleoyl-[acyl-carrier protein] → NAD+ + Cis-tetradec-7-enoyl-[acyl-carrier protein] (n-C14:1)  (cytosol)
   Genes: WP_008843793.1

59. D-alanine-D-alanine ligase (reversible), EC 6.3.2.4
   2 D-Alanine + ATP ⇌ ADP + D-Alanyl-D-alanine + H+ + Phosphate  (cytosol)
   Genes: WP_008845394.1

60. UDP-N-acetylmuramoyl-L-alanyl-D-glutamyl-meso-2,6-diaminopimeloyl-D-alanyl-D-alanine synthetase, EC 6.3.2.10
   D-Alanyl-D-alanine + ATP + UDP-N-acetylmuramoyl-L-alanyl-D-gamma-glutamyl-meso-2,6-diaminopimelate → ADP + H+ + Phosphate + UDP-N-acetylmuramoyl-L-alanyl-D-glutamyl-meso-2,6-diaminopimeloyl-D-alanyl-D-alanine  (cytosol)
   Genes: WP_008845388.1

61. Phospho-N-acetylmuramoyl-pentapeptide-transferase (meso-2,6-diaminopimelate), EC 2.7.8.13
   Undecaprenyl phosphate + UDP-N-acetylmuramoyl-L-alanyl-D-glutamyl-meso-2,6-diaminopimeloyl-D-alanyl-D-alanine → Undecaprenyl-diphospho-N-acetylmuramoyl-L-alanyl-D-glutamyl-meso-2,6-diaminopimeloyl-D-alanyl-D-alanine + UMP  (cytosol)
   Genes: WP_008845389.1

62. UDP-N-acetylglucosamine-N-acetylmuramyl-(pentapeptide)pyrophosphoryl-undecaprenol N-acetylglucosamine transferase, EC 2.4.1.227
   UDP-N-acetyl-D-glucosamine + Undecaprenyl-diphospho-N-acetylmuramoyl-L-alanyl-D-glutamyl-meso-2,6-diaminopimeloyl-D-alanyl-D-alanine → H+ + Undecaprenyl-diphospho-N-acetylmuramoyl-(N-acetylglucosamine)-L-ala-D-glu-meso-2,6-diaminopimeloyl-D-ala-D-ala + UDP  (cytosol)
   Genes: WP_008845392.1

63. Fatty-acid-CoA ligase (decanoate transport via vectoral Co-A coupling)
   ATP [cytosol] + CoA [cytosol] + Decanoate (n-C10:0) [periplasm] + H+ [periplasm] → AMP [cytosol] + Decanoyl-CoA (n-C10:0CoA) [cytosol] + H+ [cytosol] + Diphosphate [cytosol]
   Genes: WP_008842910.1 or WP_008843386.1 or WP_008843820.1 or WP_008843827.1

64. Fatty-acid-CoA thioesterase (decanoate), EC 3.1.2.2
   Decanoyl-CoA (n-C10:0CoA) + H2O → CoA + Decanoate (n-C10:0) + H+  (cytosol)
   Genes: WP_008844640.1

65. Fatty-acid-CoA ligase (dodecanoate transport via vectoral Co-A coupling)
   ATP [cytosol] + CoA [cytosol] + Dodecanoate (n-C12:0) [periplasm] + H+ [periplasm] → AMP [cytosol] + Dodecanoyl-CoA (n-C12:0CoA) [cytosol] + H+ [cytosol] + Diphosphate [cytosol]
   Genes: WP_008842910.1 or WP_008843386.1 or WP_008843820.1 or WP_008843827.1

66. Fatty-acid-CoA thioesterase (dodecanoate), EC 3.1.2.2
   Dodecanoyl-CoA (n-C12:0CoA) + H2O → CoA + Dodecanoate (n-C12:0) + H+  (cytosol)
   Genes: WP_008844640.1

67. Fatty-acid-CoA ligase (tetradecanoate transport via vectoral Co-A coupling)
   ATP [cytosol] + CoA [cytosol] + H+ [periplasm] + Tetradecanoate (n-C14:0) [periplasm] → AMP [cytosol] + H+ [cytosol] + Diphosphate [cytosol] + Tetradecanoyl-CoA (n-C14:0CoA) [cytosol]
   Genes: WP_008842910.1 or WP_008843386.1 or WP_008843820.1 or WP_008843827.1

68. Fatty-acid-CoA thioesterase (tetradecanoate), EC 3.1.2.2
   H2O + Tetradecanoyl-CoA (n-C14:0CoA) → CoA + H+ + Tetradecanoate (n-C14:0)  (cytosol)
   Genes: WP_008844640.1 or WP_008845591.1

69. Fatty-acid-CoA ligase (tetradecenoate transport via vectoral Co-A coupling)
   ATP [cytosol] + CoA [cytosol] + H+ [periplasm] + Tetradecenoate (n-C14:1) [periplasm] → AMP [cytosol] + H+ [cytosol] + Diphosphate [cytosol] + Tetradecenoyl-CoA (n-C14:1CoA) [cytosol]
   Genes: WP_008842910.1 or WP_008843386.1 or WP_008843820.1 or WP_008843827.1

70. Fatty-acid-CoA thioesterase (tetradecenoate)
   H2O + Tetradecenoyl-CoA (n-C14:1CoA) → CoA + H+ + Tetradecenoate (n-C14:1)  (cytosol)
   Genes: WP_008844640.1

71. Fatty-acid-CoA ligase (hexadecanoate transport via vectoral Co-A coupling)
   ATP [cytosol] + CoA [cytosol] + H+ [periplasm] + Hexadecanoate (n-C16:0) [periplasm] → AMP [cytosol] + H+ [cytosol] + Palmitoyl-CoA (n-C16:0CoA) [cytosol] + Diphosphate [cytosol]
   Genes: WP_008842910.1 or WP_008843386.1 or WP_008843820.1 or WP_008843827.1

72. Fatty-acid-CoA thioesterase (hexadecanoate), EC 3.1.2.22
   H2O + Palmitoyl-CoA (n-C16:0CoA) → CoA + H+ + Hexadecanoate (n-C16:0)  (cytosol)
   Genes: WP_008844640.1 or WP_008845591.1

73. Fatty-acid-CoA ligase (hexadecenoate transport via vectoral Co-A coupling)
   ATP [cytosol] + CoA [cytosol] + H+ [periplasm] + Hexadecenoate (n-C16:1) [periplasm] → AMP [cytosol] + H+ [cytosol] + Hexadecenoyl-CoA (n-C16:1CoA) [cytosol] + Diphosphate [cytosol]
   Genes: WP_008842910.1 or WP_008843386.1 or WP_008843820.1 or WP_008843827.1

74. Fatty-acid-CoA thioesterase (hexadecenoate)
   H2O + Hexadecenoyl-CoA (n-C16:1CoA) → CoA + H+ + Hexadecenoate (n-C16:1)  (cytosol)
   Genes: WP_008844640.1 or WP_008845591.1

75. Fatty-acid-CoA ligase (octadecanoate transport via vectoral Co-A coupling)
   ATP [cytosol] + CoA [cytosol] + H+ [periplasm] + Octadecanoate (n-C18:0) [periplasm] → AMP [cytosol] + H+ [cytosol] + Diphosphate [cytosol] + Stearoyl-CoA (n-C18:0CoA) [cytosol]
   Genes: WP_008842910.1 or WP_008843386.1 or WP_008843820.1 or WP_008843827.1

76. Fatty-acid-CoA thioesterase (octadecanoate), EC 3.1.2.2
   H2O + Stearoyl-CoA (n-C18:0CoA) → CoA + H+ + Octadecanoate (n-C18:0)  (cytosol)
   Genes: WP_008844640.1

77. Fatty-acid-CoA ligase (octadecenoate transport via vectoral Co-A coupling)
   ATP [cytosol] + CoA [cytosol] + H+ [periplasm] + Octadecenoate (n-C18:1) [periplasm] → AMP [cytosol] + H+ [cytosol] + Octadecenoyl-CoA (n-C18:1CoA) [cytosol] + Diphosphate [cytosol]
   Genes: WP_008842910.1 or WP_008843386.1 or WP_008843820.1 or WP_008843827.1

78. Fatty-acid-CoA thioesterase (octadecenoate)
   H2O + Octadecenoyl-CoA (n-C18:1CoA) → CoA + H+ + Octadecenoate (n-C18:1)  (cytosol)
   Genes: WP_008844640.1

79. Fatty-acid-CoA ligase (hexanoate transport via vectoral Co-A coupling)
   ATP [cytosol] + CoA [cytosol] + H+ [periplasm] + Hexanoate (n-C6:0) [periplasm] → AMP [cytosol] + H+ [cytosol] + Hexanoyl-CoA (n-C6:0CoA) [cytosol] + Diphosphate [cytosol]
   Genes: WP_008842910.1 or WP_008843386.1 or WP_008843820.1 or WP_008843827.1

80. Fatty-acid-CoA thioesterase (hexanoate)
   H2O + Hexanoyl-CoA (n-C6:0CoA) → CoA + H+ + Hexanoate (n-C6:0)  (cytosol)
   Genes: WP_008844640.1

81. Fatty-acid-CoA ligase (octanoate transport via vectoral Co-A coupling)
   ATP [cytosol] + CoA [cytosol] + H+ [periplasm] + Octanoate (n-C8:0) [periplasm] → AMP [cytosol] + H+ [cytosol] + Octanoyl-CoA (n-C8:0CoA) [cytosol] + Diphosphate [cytosol]
   Genes: WP_008842910.1 or WP_008843386.1 or WP_008843820.1 or WP_008843827.1

82. Fatty-acid-CoA thioesterase (octanoate)
   H2O + Octanoyl-CoA (n-C8:0CoA) → CoA + H+ + Octanoate (n-C8:0)  (cytosol)
   Genes: WP_008844640.1

83. Glucosamine-1-phosphate N-acetyltransferase, EC 2.3.1.157
   Acetyl-CoA + D-Glucosamine 1-phosphate → N-Acetyl-D-glucosamine 1-phosphate + CoA + H+  (cytosol)
   Genes: WP_008846325.1 or WP_040521697.1

84. UDP-N-acetylglucosamine diphosphorylase, EC 2.7.7.23
   N-Acetyl-D-glucosamine 1-phosphate + H+ + UTP → Diphosphate + UDP-N-acetyl-D-glucosamine  (cytosol)
   Genes: WP_008846325.1 or WP_040521697.1

85. UDP-N-acetylglucosamine:undecaprenylphosphate N-acetylglucosamine -1-phosphate transferase
   UDP-N-acetyl-D-glucosamine + Undecaprenyl phosphate → UMP + Undecaprenyl diphospho N-acetyl-glucosamine  (cytosol)
   Genes: WP_008843123.1

86. UDP-N-acetylglucosamine 1-carboxyvinyltransferase, EC 2.5.1.7
   Phosphoenolpyruvate + UDP-N-acetyl-D-glucosamine → Phosphate + UDP-N-acetyl-3-O-(1-carboxyvinyl)-D-glucosamine  (cytosol)
   Genes: WP_008845625.1

87. UDP-N-acetylenolpyruvoylglucosamine reductase, EC 1.3.1.98
   H+ + NADPH + UDP-N-acetyl-3-O-(1-carboxyvinyl)-D-glucosamine → NADP+ + UDP-N-acetylmuramate  (cytosol)
   Genes: WP_008845598.1

88. UDP-N-acetylmuramoyl-L-alanine synthetase, EC 6.3.2.8
   L-Alanine + ATP + UDP-N-acetylmuramate → ADP + H+ + Phosphate + UDP-N-acetylmuramoyl-L-alanine  (cytosol)
   Genes: WP_008845393.1

89. UDP-N-acetylmuramoyl-L-alanyl-D-glutamate synthetase, EC 6.3.2.9
   ATP + D-Glutamate + UDP-N-acetylmuramoyl-L-alanine → ADP + H+ + Phosphate + UDP-N-acetylmuramoyl-L-alanyl-D-glutamate  (cytosol)
   Genes: WP_008845390.1

90. UDP-N-acetylmuramoyl-L-alanyl-D-glutamyl-meso-2,6-diaminopimelate synthetase, EC 6.3.2.13
   Meso-2,6-Diaminoheptanedioate + ATP + UDP-N-acetylmuramoyl-L-alanyl-D-glutamate → ADP + H+ + Phosphate + UDP-N-acetylmuramoyl-L-alanyl-D-gamma-glutamyl-meso-2,6-diaminopimelate  (cytosol)
   Genes: WP_008845387.1

91. Glucose-1-phosphate thymidylyltransferase, EC 2.7.7.24
   DTTP + D-Glucose 1-phosphate + H+ → DTDPglucose + Diphosphate  (cytosol)
   Genes: WP_008843129.1

92. DTDPglucose 4,6-dehydratase, EC 4.2.1.46
   DTDPglucose → DTDP-4-dehydro-6-deoxy-D-glucose + H2O  (cytosol)
   Genes: WP_008843189.1 or WP_008844999.1

93. DTDP-4-dehydrorhamnose 3,5-epimerase, EC 5.1.3.13
   DTDP-4-dehydro-6-deoxy-D-glucose → DTDP-4-dehydro-6-deoxy-L-mannose  (cytosol)
   Genes: WP_040521751.1

94. DTDP-4-dehydrorhamnose reductase, EC 1.1.1.133
   DTDP-4-dehydro-6-deoxy-L-mannose + H+ + NADPH → DTDP-L-rhamnose + NADP+  (cytosol)
   Genes: WP_008843190.1

95. UTP-glucose-1-phosphate uridylyltransferase (irreversible), EC 2.7.7.9
   D-Glucose 1-phosphate + H+ + UTP → Diphosphate + UDPglucose  (cytosol)
   Genes: WP_008843167.1

96. UDPglucose 6-dehydrogenase, EC 1.1.1.22
   H2O + 2 NAD+ + UDPglucose → 3 H+ + 2 NADH + UDP-D-glucuronate  (cytosol)
   Genes: WP_008843168.1 or WP_008843257.1

97. Glutamine-fructose-6-phosphate transaminase, EC 2.6.1.16
   D-Fructose 6-phosphate + L-Glutamine → D-Glucosamine 6-phosphate + L-Glutamate  (cytosol)
   Genes: WP_008846328.1 or WP_008846399.1

98. Phosphoglucosamine mutase, EC 5.4.2.10
   D-Glucosamine 1-phosphate ⇌ D-Glucosamine 6-phosphate  (cytosol)
   Genes: WP_008843369.1 or WP_008844722.1

99. Glutamate racemase, EC 5.1.1.3
   D-Glutamate ⇌ L-Glutamate  (cytosol)
   Genes: WP_008845551.1

100. Myo-inositol 1-phosphatase, EC 3.1.3.25
   H2O + 1D-myo-Inositol 1-phosphate → Myo-Inositol + Phosphate  (cytosol)
   Genes: WP_008845722.1

101. Phospholipase A (phosphatidylglycerol)
   H2O + 0.02 Phosphatidylglycerol (Ecoli) → H+ + 0.36 Hexadecanoate (n-C16:0) + 0.07 Hexadecenoate (n-C16:1) + 0.5 Octadecenoate (n-C18:1) + 0.02 Tetradecanoate (n-C14:0) + 0.05 Tetradecenoate (n-C14:1) + 0.02 Acyl-glycerophosphoglycerol (E.coli)  (cytosol)
   Genes: WP_008846524.1

102. Lysophospholipase L (acyl-glycerophosphoglycerol)
   H2O + 0.02 Acyl-glycerophosphoglycerol (E.coli) → Glycerophosphoglycerol + H+ + 0.36 Hexadecanoate (n-C16:0) + 0.07 Hexadecenoate (n-C16:1) + 0.5 Octadecenoate (n-C18:1) + 0.02 Tetradecanoate (n-C14:0) + 0.05 Tetradecenoate (n-C14:1)  (cytosol)
   Genes: WP_008845886.1

103. Phosphlipase A (phosphatidylethanolamine)
   H2O + 0.02 Phosphatidylethanolamine (ecoli) → H+ + 0.36 Hexadecanoate (n-C16:0) + 0.07 Hexadecenoate (n-C16:1) + 0.5 Octadecenoate (n-C18:1) + 0.02 Tetradecanoate (n-C14:0) + 0.05 Tetradecenoate (n-C14:1) + 0.02 Acyl-glycerophosphoethanolamine (E.coli)  (cytosol)
   Genes: WP_008846524.1

104. Lysophospholipase L (acyl-glycerophosphoethanolamine)
   H2O + 0.02 Acyl-glycerophosphoethanolamine (E.coli) → Sn-Glycero-3-phosphoethanolamine + H+ + 0.36 Hexadecanoate (n-C16:0) + 0.07 Hexadecenoate (n-C16:1) + 0.5 Octadecenoate (n-C18:1) + 0.02 Tetradecanoate (n-C14:0) + 0.05 Tetradecenoate (n-C14:1)  (cytosol)
   Genes: WP_008845886.1

105. Undecaprenyl-diphosphatase
   H2O + Undecaprenyl diphosphate → H+ + Phosphate + Undecaprenyl phosphate  (cytosol)
   Genes: WP_008845194.1

106. Undecaprenyl phosphate 4-amino-4-deoxy L-arabinose synthase
   Undecaprenyl phosphate + Uridine 5''-diphospho-{beta}-4-deoxy-4-amino-L-arabinose → Undecaprenyl phosphate-4-amino-4-deoxy-L-arabinose + UDP  (cytosol)
   Genes: WP_008846685.1

107. Undecaprenyl-diphosphatase (periplasm)
   H2O + Undecaprenyl diphosphate → H+ + Phosphate + Undecaprenyl phosphate  (extracellular space)
   Genes: WP_008845194.1

108. Undecaprenyl-diphosphatase (periplasm)
   H2O + Undecaprenyl diphosphate → H+ + Phosphate + Undecaprenyl phosphate  (periplasm)
   Genes: WP_008845194.1

109. UDPgalactopyranose mutase, EC 5.4.99.9
   UDPgalactose → UDP-D-galacto-1,4-furanose  (cytosol)
   Genes: WP_008845142.1

110. GDP-mannose mannosyl hydrolase
   GDP-D-mannose + H2O → GDP + H+ + D-Mannose  (cytosol)
   Genes: WP_008843916.1

111. GDP-mannose phyrophosphatase, EC 3.6.1.21
   GDP-D-mannose + H2O → GMP + 2 H+ + D-Mannose 1-phosphate  (cytosol)

112. Mannose-1-phosphate guanylyltransferase (GDP), EC 2.7.7.22
   GDP + H+ + D-Mannose 1-phosphate → GDP-D-mannose + Phosphate  (cytosol)
   Genes: WP_008844102.1 or WP_040521697.1